S-adenosyl-L-methionine biosynthesis in Candidatus Protofrankia datiscae

Class: Amino-acid biosynthesis. Proteins placed by automatic annotation (unreviewed entries).

Sub-pathway: S-adenosyl-L-methionine from L-methionine
Step 1 of 1: methionine adenosyltransferase (EC 2.5.1.6). Genes: metK (FsymDg_3309, F8AZW8), metK (FsymDg_0436, F8B5E1)
  L-methionine + ATP + H2O = S-adenosyl-L-methionine + phosphate + diphosphate [RHEA:21080]
